Methylglyoxal degradation in Actinobacillus delphinicola

Class: Secondary metabolite metabolism. Proteins placed by automatic annotation (unreviewed entries).

Sub-pathway: (R)-lactate from methylglyoxal
Step 1 of 2: lactoylglutathione lyase (EC 4.4.1.5). Genes: gloA (NCTC12871_00559, A0A448TTF6)
  (R)-S-lactoylglutathione = methylglyoxal + glutathione [RHEA:19069]
Step 2 of 2: hydroxyacylglutathione hydrolase (EC 3.1.2.6). Genes: gloB (NCTC12871_01448, A0A448TVK0)
  an S-(2-hydroxyacyl)glutathione + H2O = a 2-hydroxy carboxylate + glutathione + H(+) [RHEA:21864]
